Oxidative phosphorylation in Bacillus yapensis

Class: Energy metabolism. Proteins placed by automatic annotation (unreviewed entries).

Member: cytochrome-c oxidase (EC 7.1.1.9). Genes: ctaD (EKG37_09635, A0A431WAN0)
  4 Fe(II)-[cytochrome c] + O2 + 8 H(+)(in) = 4 Fe(III)-[cytochrome c] + 2 H2O + 4 H(+)(out) [RHEA:11436]
Member: cytochrome-c oxidase (EC 7.1.1.9). Genes: qoxB (EKG37_19970, A0A3S0I7T4)
  4 Fe(II)-[cytochrome c] + O2 + 8 H(+)(in) = 4 Fe(III)-[cytochrome c] + 2 H2O + 4 H(+)(out) [RHEA:11436]
  2 a quinol + O2 = 2 a quinone + 2 H2O [RHEA:55376]
